Acarbose and validamycin biosynthesis - Altererythrobacter arenosus
KEGG pathway altc00525
Organism: Altererythrobacter arenosus (Prokaryotes > Bacteria > Alphaproteobacteria > Altererythrobacter)
The steps and any description are KEGG's general ones. This genome's genes are matched to them by orthology.
Only part of this genome's gene assignments is listed here.
Class: Metabolism > Biosynthesis of other secondary metabolites

[Reactions]
  D-Glucose 1-phosphate => dTDP-glucose. dTTP + D-Glucose 1-phosphate <=> Diphosphate + dTDP-glucose (R02328, EC 2.7.7.24). Catalysed by glucose-1-phosphate thymidylyltransferase: rfbA (P7228_06665).
  dTDP-glucose => dTDP-4-oxo-6-deoxy-D-glucose. dTDP-glucose <=> dTDP-4-oxo-6-deoxy-D-glucose + H2O (R06513, EC 4.2.1.46). Catalysed by dTDP-glucose 4,6-dehydratase: rfbB (P7228_06675).
